# Cellular respiration > pyruvate oxidation > mitochondrial pyruvate dehydrogenase complex > regulation

Organism: Petunia axillaris
Source: MapMan bin assignment (PLAZA 5.0)

Cellular respiration > pyruvate oxidation > mitochondrial pyruvate dehydrogenase complex > regulation > pyruvate dehydrogenase kinase (2):
Peaxi162Scf00126g01030, Peaxi162Scf00668g00119

Identifier: 2.2.1.4
Parent bin: Cellular respiration > pyruvate oxidation > mitochondrial pyruvate dehydrogenase complex
Child terms with annotated genes: Cellular respiration > pyruvate oxidation > mitochondrial pyruvate dehydrogenase complex > regulation > pyruvate dehydrogenase kinase (2)
